Pantothenate and CoA biosynthesis - Ralstonia pickettii DTP0602
KEGG pathway rpj00770
Organism: Ralstonia pickettii DTP0602 (Prokaryotes > Bacteria > Betaproteobacteria > Ralstonia)
Derived from the reference map by orthology, which does not show that the pathway is active here.
Class: Metabolism > Metabolism of cofactors and vitamins

Pantothenate biosynthesis, valine/L-aspartate => pantothenate (module M00119, complete in this genome)
1. L-Valine <=> 3-Methyl-2-oxobutanoic acid. L-Valine + 2-Oxoglutarate <=> 3-Methyl-2-oxobutanoic acid + L-Glutamate (R01214, EC 2.6.1.42). Catalysed by branched-chain amino acid aminotransferase: N234_08975, N234_02770.
2. 3-Methyl-2-oxobutanoic acid => 2-Dehydropantoate. 5,10-Methylenetetrahydrofolate + 3-Methyl-2-oxobutanoic acid + H2O <=> Tetrahydrofolate + 2-Dehydropantoate (R01226, EC 2.1.2.11). Catalysed by 3-methyl-2-oxobutanoate hydroxymethyltransferase: panB (N234_17575).
3. 2-Dehydropantoate <=> (R)-Pantoate. (R)-Pantoate + NADP+ <=> 2-Dehydropantoate + NADPH + H+ (R02472, EC 1.1.1.169). Catalysed by 2-dehydropantoate 2-reductase: N234_23465, N234_11505, N234_30280.
4. New starting compound: L-Aspartate => beta-Alanine. L-Aspartate <=> beta-Alanine + CO2 (R00489, EC 4.1.1.11). Catalysed by aspartate 1-decarboxylase: N234_17805.
5. (R)-Pantoate + beta-Alanine => Pantothenate. ATP + (R)-Pantoate + beta-Alanine <=> AMP + Diphosphate + Pantothenate (R02473, EC 6.3.2.1). Catalysed by pantoate--beta-alanine ligase: panC (N234_16890).

Coenzyme A biosynthesis, pantothenate => CoA (module M00120, complete in this genome)
1. Pantothenate => D-4'-Phosphopantothenate. ATP + Pantothenate <=> ADP + D-4'-Phosphopantothenate (R03018, EC 2.7.1.33). Catalysed by type III pantothenate kinase: N234_00460.
2. D-4'-Phosphopantothenate => (R)-4'-Phosphopantothenoyl-L-cysteine. CTP + D-4'-Phosphopantothenate + L-Cysteine <=> CMP + Diphosphate + (R)-4'-Phosphopantothenoyl-L-cysteine (R04231, EC 6.3.2.5). Catalysed by phosphopantothenoylcysteine decarboxylase / phosphopantothenate---cysteine ligase: N234_17390.
3. (R)-4'-Phosphopantothenoyl-L-cysteine => Pantetheine 4'-phosphate. (R)-4'-Phosphopantothenoyl-L-cysteine <=> Pantetheine 4'-phosphate + CO2 (R03269, EC 4.1.1.36). Catalysed by phosphopantothenoylcysteine decarboxylase / phosphopantothenate---cysteine ligase: N234_17390.
4. Pantetheine 4'-phosphate <=> Dephospho-CoA. ATP + Pantetheine 4'-phosphate <=> Diphosphate + Dephospho-CoA (R03035, EC 2.7.7.3). Catalysed by pantetheine-phosphate adenylyltransferase: N234_01710.
5. Dephospho-CoA => CoA. ATP + Dephospho-CoA <=> ADP + CoA (R00130, EC 2.7.1.24). Catalysed by dephospho-CoA kinase: N234_18380.

Further reactions
* 3-Aminopropanal => beta-Alanine. 3-Aminopropanal + NAD+ + H2O <=> beta-Alanine + NADH + H+ (R00904, EC 1.2.1.3). Catalysed by aldehyde dehydrogenase (NAD+): N234_03770, N234_36370, N234_12630, N234_23300, N234_29465, N234_11175.
* CoA + Apo-[acyl-carrier protein] => Acyl-carrier protein + Adenosine 3',5'-bisphosphate. CoA + Apo-[acyl-carrier protein] <=> Adenosine 3',5'-bisphosphate + Acyl-carrier protein (R01625, EC 2.7.8.7, 2.7.8.-). Catalysed by holo-[acyl-carrier protein] synthase: N234_14530; 4'-phosphopantetheinyl transferase: N234_34110, N234_30120.
* Pyruvate => (S)-2-Acetolactate. (S)-2-Acetolactate + CO2 <=> 2 Pyruvate (R00226, EC 2.2.1.6). Catalysed by acetolactate synthase I/II/III large subunit: N234_13000, N234_36375, N234_24505, N234_04855, N234_24250, N234_10675; acetolactate synthase I/III small subunit: N234_04860.
* (S)-2-Acetolactate => (R)-2,3-Dihydroxy-3-methylbutanoate. (R)-2,3-Dihydroxy-3-methylbutanoate + NADP+ <=> (S)-2-Acetolactate + NADPH + H+ (R04439, EC 1.1.1.86). Catalysed by ketol-acid reductoisomerase: N234_30870, N234_04865.
* (R)-2,3-Dihydroxy-3-methylbutanoate => 3-Methyl-2-oxobutanoic acid. (R)-2,3-Dihydroxy-3-methylbutanoate <=> 3-Methyl-2-oxobutanoic acid + H2O (R04441, EC 4.2.1.9). Catalysed by dihydroxy-acid dehydratase: N234_17030, N234_28420.
* 5,6-Dihydrouracil => 3-Ureidopropionate. 5,6-Dihydrouracil + H2O <=> 3-Ureidopropionate (R02269, EC 3.5.2.2). Catalysed by dihydropyrimidinase: N234_17530, N234_00210.
* 3-Ureidopropionate => beta-Alanine. 3-Ureidopropionate + H2O <=> beta-Alanine + CO2 + Ammonia (R00905, EC 3.5.1.6). Catalysed by beta-ureidopropionase / N-carbamoyl-L-amino-acid hydrolase: N234_35245, N234_23195, N234_28270, N234_07410.
* Pantetheine => Pantetheine 4'-phosphate. ATP + Pantetheine <=> ADP + Pantetheine 4'-phosphate (R02971, EC 2.7.1.33). Catalysed by type III pantothenate kinase: N234_00460.
* N-((R)-Pantothenoyl)-L-cysteine => (R)-4'-Phosphopantothenoyl-L-cysteine. ATP + N-((R)-Pantothenoyl)-L-cysteine <=> ADP + (R)-4'-Phosphopantothenoyl-L-cysteine (R04391, EC 2.7.1.33). Catalysed by type III pantothenate kinase: N234_00460.

Modules complete in this genome
* Valine/isoleucine biosynthesis, pyruvate => valine / 2-oxobutanoate => isoleucine (M00019)
* Pantothenate biosynthesis, valine/L-aspartate => pantothenate (M00119)
* Coenzyme A biosynthesis, pantothenate => CoA (M00120)
